Organism: Cellulomonas flavigena DSM 20109. Proteins placed by automatic annotation (unreviewed entries).

Other members. Genes: Cfla_0244 (D5UGI0), Cfla_0245 (D5UGI1), Cfla_0246 (D5UGI2)

Pathway: xylan degradation (glycan degradation) in Cellulomonas flavigena DSM 20109.
